# Arginine and proline metabolism - Intrasporangium calvum
KEGG pathway ica00330
Organism: Intrasporangium calvum (Prokaryotes > Bacteria > Actinomycetota > Intrasporangium)
The steps and any description are KEGG's general ones. This genome's genes are matched to them by orthology.
Only part of this genome's gene assignments is listed here.
Class: Metabolism > Amino acid metabolism

Proline metabolism (module M00972, complete in this genome)
Step 1: L-Ornithine <=> L-Glutamate 5-semialdehyde. L-Ornithine + 2-Oxoglutarate <=> L-Glutamate 5-semialdehyde + L-Glutamate (R00667, EC 2.6.1.13). Catalysed by ornithine--oxo-acid transaminase: Intca_3535.
Step 2: L-Glutamate 5-semialdehyde <=> (S)-1-Pyrroline-5-carboxylate. L-Glutamate 5-semialdehyde <=> (S)-1-Pyrroline-5-carboxylate + H2O (R03314). Non-enzymatic.
Step 3: (S)-1-Pyrroline-5-carboxylate <=> L-Proline. L-Proline + NAD+ <=> (S)-1-Pyrroline-5-carboxylate + NADH + H+ (R01248, EC 1.5.1.2). Catalysed by pyrroline-5-carboxylate reductase: Intca_0642. Alternatively: L-Proline + NADP+ <=> (S)-1-Pyrroline-5-carboxylate + NADPH + H+ (R01251, EC 1.5.1.2). Catalysed by pyrroline-5-carboxylate reductase: Intca_0642.
Step 4: L-Proline => (S)-1-Pyrroline-5-carboxylate. L-Proline + Quinone <=> (S)-1-Pyrroline-5-carboxylate + Hydroquinone (R01253, EC 1.5.5.2). Catalysed by proline dehydrogenase: Intca_0641, Intca_1155.

Proline biosynthesis, glutamate => proline (module M00015, complete in this genome)
Step 1: L-Glutamate => L-Glutamyl 5-phosphate. ATP + L-Glutamate <=> ADP + L-Glutamyl 5-phosphate (R00239, EC 2.7.2.11). Catalysed by glutamate 5-kinase: Intca_1397.
Step 2: L-Glutamyl 5-phosphate => L-Glutamate 5-semialdehyde. L-Glutamate 5-semialdehyde + Orthophosphate + NADP+ <=> L-Glutamyl 5-phosphate + NADPH + H+ (R03313, EC 1.2.1.41). Catalysed by glutamate-5-semialdehyde dehydrogenase: Intca_1405.
Step 3: L-Glutamate 5-semialdehyde <=> (S)-1-Pyrroline-5-carboxylate. L-Glutamate 5-semialdehyde <=> (S)-1-Pyrroline-5-carboxylate + H2O (R03314). Non-enzymatic.
Step 4: (S)-1-Pyrroline-5-carboxylate <=> L-Proline. Reaction R01251 (Intca_0642), as in step 3 of module M00972.

Further reactions
N4-Acetylaminobutanal => 4-Acetamidobutanoate. N4-Acetylaminobutanal + NAD+ + H2O <=> 4-Acetamidobutanoate + NADH + H+ (R05050, EC 1.2.1.3). Catalysed by aldehyde dehydrogenase (NAD+): Intca_1221, Intca_2146.
L-Glutamate 5-semialdehyde => L-Glutamate. L-Glutamate 5-semialdehyde + NADP+ + H2O <=> L-Glutamate + NADPH + H+ (R13148, EC 1.2.1.88). Catalysed by 1-pyrroline-5-carboxylate dehydrogenase: Intca_1156, Intca_2486.
4-Guanidinobutanamide => 4-Guanidinobutanoate. 4-Guanidinobutanamide + H2O <=> 4-Guanidinobutanoate + Ammonia (R03180, EC 3.5.1.4). Catalysed by amidase: Intca_2828.
Agmatine => N-Carbamoylputrescine. Agmatine + H2O <=> N-Carbamoylputrescine + Ammonia (R01416, EC 3.5.3.12). Catalysed by agmatine deiminase: Intca_2767.
N-Carbamoylputrescine => Putrescine. N-Carbamoylputrescine + H2O <=> Putrescine + CO2 + Ammonia (R01152, EC 3.5.1.53). Catalysed by N-carbamoylputrescine amidase: Intca_2768.
4-Aminobutyraldehyde => 4-Aminobutanoate. 4-Aminobutyraldehyde + NADP+ + H2O <=> 4-Aminobutanoate + NADPH + H+ (R01986, EC 1.2.1.3). Catalysed by aldehyde dehydrogenase (NAD+): Intca_1221, Intca_2146.
4-Aminobutyraldehyde => 4-Aminobutanoate. 4-Aminobutyraldehyde + NAD+ + H2O <=> 4-Aminobutanoate + NADH + H+ (R02549, EC 1.2.1.3). Catalysed by aldehyde dehydrogenase (NAD+): Intca_1221, Intca_2146.
N-Methylhydantoin <=> N-Carbamoylsarcosine. ATP + N-Methylhydantoin + 2 H2O <=> ADP + Orthophosphate + N-Carbamoylsarcosine (R03187, EC 3.5.2.14). Catalysed by N-methylhydantoinase A: Intca_1076, Intca_1830; N-methylhydantoinase B: Intca_1075, Intca_1829.
L-Glutamate 5-semialdehyde => L-Glutamate. L-Glutamate 5-semialdehyde + NAD+ + H2O <=> L-Glutamate + NADH + H+ (R00245, EC 1.2.1.88). Catalysed by 1-pyrroline-5-carboxylate dehydrogenase: Intca_1156, Intca_2486.
(S)-1-Pyrroline-5-carboxylate => L-Glutamate. (S)-1-Pyrroline-5-carboxylate + NAD+ + 2 H2O <=> L-Glutamate + NADH + H+ (R00707, EC 1.2.1.88). Catalysed by 1-pyrroline-5-carboxylate dehydrogenase: Intca_1156, Intca_2486.
L-1-Pyrroline-3-hydroxy-5-carboxylate => Hydroxyproline. Hydroxyproline + NAD+ <=> L-1-Pyrroline-3-hydroxy-5-carboxylate + NADH + H+ (R03291, EC 1.5.1.2). Catalysed by pyrroline-5-carboxylate reductase: Intca_0642.
L-1-Pyrroline-3-hydroxy-5-carboxylate => Hydroxyproline. Hydroxyproline + NADP+ <=> L-1-Pyrroline-3-hydroxy-5-carboxylate + NADPH + H+ (R03293, EC 1.5.1.2). Catalysed by pyrroline-5-carboxylate reductase: Intca_0642.
L-4-Hydroxyglutamate semialdehyde => L-erythro-4-Hydroxyglutamate. L-erythro-4-Hydroxyglutamate + NADH + H+ <=> L-4-Hydroxyglutamate semialdehyde + NAD+ + H2O (R05051, EC 1.2.1.88). Catalysed by 1-pyrroline-5-carboxylate dehydrogenase: Intca_1156, Intca_2486.
L-1-Pyrroline-3-hydroxy-5-carboxylate => L-erythro-4-Hydroxyglutamate. L-1-Pyrroline-3-hydroxy-5-carboxylate + NAD+ + 2 H2O <=> L-erythro-4-Hydroxyglutamate + NADH + H+ (R04444, EC 1.2.1.88). Catalysed by 1-pyrroline-5-carboxylate dehydrogenase: Intca_1156, Intca_2486.
L-1-Pyrroline-3-hydroxy-5-carboxylate => L-erythro-4-Hydroxyglutamate. L-1-Pyrroline-3-hydroxy-5-carboxylate + NADP+ + 2 H2O <=> L-erythro-4-Hydroxyglutamate + NADPH + H+ (R04445, EC 1.2.1.88). Catalysed by 1-pyrroline-5-carboxylate dehydrogenase: Intca_1156, Intca_2486.
L-Proline <=> D-Proline (R01255, EC 5.1.1.4). Catalysed by proline racemase: Intca_3174, Intca_3180.
Peptide => L-Proline. Peptide + H2O <=> L-Proline + Peptide (R00135, EC 3.4.11.5). Catalysed by proline iminopeptidase: Intca_0870.

Modules complete in this genome
Proline biosynthesis, glutamate => proline (M00015)
Proline degradation, proline => glutamate (M00970)
Proline metabolism (M00972)
